A KEGG organism pathway
Organism: Stenotrophomonas lactitubi (Prokaryotes > Bacteria > other Gammaproteobacteria > Stenotrophomonas)
Projected from a reference pathway through KEGG orthologs, so not all of it need apply to this organism.
Only part of this genome's gene assignments is listed here.

Reactions
* Penicillin => Penicilloic acid. Penicillin + H2O <=> Penicilloic acid (R06363, EC 3.5.2.6). Catalysed by beta-lactamase class A: blaL2 (AB9L18_04555).

The pathway described above: Penicillin and cephalosporin biosynthesis - Stenotrophomonas lactitubi
KEGG pathway slab00311
Class: Metabolism > Biosynthesis of other secondary metabolites

Penicillins (Penams) and cephalosporins (cephems) are beta-lactam antibiotics containing 6-aminopenicillanate (6-APA) and 7-aminocephalosporanate (7-ACA) nuclei, respectively. 6-APA and 7-ACA are key intermediates for a variety of semisynthetic penicillin and cephalosporin derivatives. Penicillins are produced only by fungi, while cephalosporins (including cephamycins) are produced by fungi and bacteria. Both antibiotics are synthesized from L-2-aminoadipate, L-cysteine and L-valine through a common pathway. It starts with the condensation of these three amino acids by the non-ribosomal peptide synthetase to form the tripeptide delta-(L-2-aminoadipyl)-L-cysteinyl-D-valine (ACV). The linear ACV tripeptide is then converted to bicyclic isopenicillin N by isopenicillin N synthase, in which the beta-lactam ring is formed. Isopenicillin N is the branch point of penicillin and cephalosporin pathways.
